One subsystem of KBase model GCF_000010085.1, a genome-scale metabolic model of Sodalis glossinidius str. 'morsitans': 11 reactions and 8 genes.
The model file names no subsystems; reactions are grouped by the subsystem or pathway that their identifiers have in BiGG, VMH, KEGG or MetaCyc, so a group may be only a fragment of its pathway.

1. Succinate:CoA ligase (ADP-forming), EC 6.2.1.5
   ATP + CoA + Succinate ⇌ ADP + Phosphate + Succinyl-CoA  (cytosol)
   Genes: SGP1_RS07535 and SGP1_RS07530
   KEGG R00405

2. succinyl-CoA:enzyme N6-(dihydrolipoyl)lysine S-succinyltransferase, EC 2.3.1.61
   Succinyl-CoA + Dihydrolipoamide ⇌ CoA + S-Succinyldihydrolipoamide  (cytosol)
   Genes: SGP1_RS07525
   KEGG R02570

3. 3-Carboxy-1-hydroxypropyl-ThPP:lipoamde, EC 1.2.4.2
   Lipoamide + 3-Carboxy-1-hydroxypropyl-ThPP ⇌ TPP + S-Succinyldihydrolipoamide  (cytosol)
   Genes: SGP1_RS07520
   KEGG R03316

4. 2-Oxoglutarate:Thiamin diphosphate 2-oxidoreductase(decarboxylating, EC 1.2.4.2
   2-Oxoglutarate + TPP + H+ → CO2 + 3-Carboxy-1-hydroxypropyl-ThPP  (cytosol)
   Genes: SGP1_RS07520
   KEGG R00621

5. (S)-malate hydro-lyase (fumarate-forming), EC 4.2.1.2
   L-Malate ⇌ H2O + Fumarate  (cytosol)
   Genes: SGP1_RS12965
   KEGG R01082

6. Isocitrate:NADP+ oxidoreductase (decarboxylating), EC 1.1.1.42
   NADP + Isocitrate ⇌ NADPH + H+ + Oxalosuccinate  (cytosol)
   Genes: SGP1_RS05955
   KEGG R01899

7. oxalosuccinate carboxy-lyase (2-oxoglutarate-forming), EC 1.1.1.42, 4.1.1.-
   H+ + Oxalosuccinate → CO2 + 2-Oxoglutarate  (cytosol)
   Genes: SGP1_RS05955
   KEGG R00268

8. isocitrate hydro-lyase (cis-aconitate-forming), EC 4.2.1.3
   Isocitrate ⇌ H2O + cis-Aconitate  (cytosol)
   Genes: SGP1_RS04270
   KEGG R01900

9. citrate hydro-lyase (cis-aconitate-forming), EC 4.2.1.3, 4.2.1.4
   Citrate ⇌ H2O + cis-Aconitate  (cytosol)
   Genes: SGP1_RS04270
   KEGG R01325

10. Pyruvate:carbon-dioxide ligase (ADP-forming), EC 6.4.1.1
   ATP + Pyruvate + H2CO3 → ADP + Phosphate + Oxaloacetate + H+  (cytosol)
   KEGG R00344

11. acetyl-CoA:oxaloacetate C-acetyltransferase (thioester-hydrolysing), EC 2.3.3.1, 2.3.3.16, 2.3.3.3
   H2O + Acetyl-CoA + Oxaloacetate → CoA + H+ + Citrate  (cytosol)
   Genes: SGP1_RS07495
   KEGG R00351

Subsystem: Citrate cycle (TCA cycle)